Organism: SAR86 cluster bacterium SAR86E. Proteins placed by automatic annotation (unreviewed entries).

Sub-pathway: D-alanine from L-alanine
Step 1 of 1: alanine racemase (EC 5.1.1.1). Genes: alr (B273_1360, K6G5E3)
  L-alanine = D-alanine [RHEA:20249]

Pathway: D-alanine biosynthesis (amino-acid biosynthesis) in SAR86 cluster bacterium SAR86E.
